# Virion - Adenovirus - Bubalus bubalis (water buffalo)
KEGG pathway bbub03267
Organism: Bubalus bubalis (water buffalo) (Eukaryotes > Animals > Mammals > Artiodactyla)
Derived from the reference map by orthology, which does not show that the pathway is active here.
Class: Genetic Information Processing > Information processing in viruses

Genes
102399908: membrane cofactor protein [K04007]
102400242: membrane cofactor protein-like [K04007]
102404366: membrane cofactor protein isoform X17 [K04007]
CD80 (102404837): T-lymphocyte activation antigen CD80 isoform X3 [K05412]
CD86 (102406557): T-lymphocyte activation antigen CD86 isoform X2 [K05413]
CXADR (102397844): coxsackievirus and adenovirus receptor isoform X4 [K06788]
